One subsystem of EMBL GEMs Herbiconiux solani NBRC 106740, a genome-scale metabolic model of Herbiconiux solani NBRC 106740: 21 reactions and 22 genes.
The model file names no subsystems; reactions are grouped by the subsystem or pathway that their identifiers have in BiGG, VMH, KEGG or MetaCyc, so a group may be only a fragment of its pathway.

1. Adenylosuccinate synthase, EC 6.3.4.4
   L-Aspartate + GTP + IMP -> N6-(1,2-Dicarboxyethyl)-AMP + GDP + 2 H+ + Phosphate  (cytosol)
   Genes: WP_066039704.1

2. Adenylsuccinate lyase, EC 4.3.2.2
   N6-(1,2-Dicarboxyethyl)-AMP <-> AMP + Fumarate  (cytosol)
   Genes: WP_066039872.1

3. Adenylosuccinate lyase, EC 4.3.2.2
   (S)-2-[5-Amino-1-(5-phospho-D-ribosyl)imidazole-4-carboxamido]succinate <-> 5-Amino-1-(5-Phospho-D-ribosyl)imidazole-4-carboxamide + Fumarate  (cytosol)
   Genes: WP_066039872.1

4. Phosphoribosylaminoimidazolecarboxamide formyltransferase, EC 2.1.2.3
   10-Formyltetrahydrofolate + 5-Amino-1-(5-Phospho-D-ribosyl)imidazole-4-carboxamide <-> 5-Formamido-1-(5-phospho-D-ribosyl)imidazole-4-carboxamide + 5,6,7,8-Tetrahydrofolate  (cytosol)
   Genes: WP_066041047.1

5. IMP cyclohydrolase, EC 3.5.4.10
   H2O + IMP <-> 5-Formamido-1-(5-phospho-D-ribosyl)imidazole-4-carboxamide  (cytosol)
   Genes: WP_066041047.1

6. Phosphoribosylglycinamide formyltransferase, EC 2.1.2.2
   10-Formyltetrahydrofolate + N1-(5-Phospho-D-ribosyl)glycinamide <-> N2-Formyl-N1-(5-phospho-D-ribosyl)glycinamide + H+ + 5,6,7,8-Tetrahydrofolate  (cytosol)
   Genes: WP_066041048.1

7. Phosphoribosylformylglycinamidine synthase, EC 6.3.5.3
   ATP + N2-Formyl-N1-(5-phospho-D-ribosyl)glycinamide + L-Glutamine + H2O -> ADP + 2-(Formamido)-N1-(5-phospho-D-ribosyl)acetamidine + L-Glutamate + H+ + Phosphate  (cytosol)
   Genes: WP_066039661.1 and WP_066039697.1

8. Phosphoribosylaminoimidazole synthase, EC 6.3.3.1
   ATP + 2-(Formamido)-N1-(5-phospho-D-ribosyl)acetamidine -> ADP + 5-amino-1-(5-phospho-D-ribosyl)imidazole + 2 H+ + Phosphate  (cytosol)
   Genes: WP_066039552.1

9. Aspartate carbamoyltransferase, EC 2.1.3.2
   L-Aspartate + Carbamoyl phosphate -> N-Carbamoyl-L-aspartate + H+ + Phosphate  (cytosol)
   Genes: WP_066038735.1

10. Dihydroorotase, EC 3.5.2.3
   (S)-Dihydroorotate + H2O <-> N-Carbamoyl-L-aspartate + H+  (cytosol)
   Genes: WP_066038736.1

11. CTP synthase (glutamine), EC 6.3.4.2
   ATP + L-Glutamine + H2O + UTP -> ADP + CTP + L-Glutamate + 2 H+ + Phosphate  (cytosol)
   Genes: WP_084361746.1

12. Dihydoorotic acid dehydrogenase (quinone8)
   (S)-Dihydroorotate + Ubiquinone-8 -> Orotate + Ubiquinol-8  (cytosol)
   Genes: WP_066038930.1

13. Orotate phosphoribosyltransferase, EC 2.4.2.10
   Orotidine 5'-phosphate + Diphosphate <-> Orotate + 5-Phospho-alpha-D-ribose 1-diphosphate  (cytosol)
   Genes: WP_066039803.1

14. Glutamine phosphoribosyldiphosphate amidotransferase, EC 2.4.2.14
   L-Glutamine + H2O + 5-Phospho-alpha-D-ribose 1-diphosphate -> L-Glutamate + Diphosphate + 5-Phospho-beta-D-ribosylamine  (cytosol)
   Genes: WP_066039554.1 or WP_066042941.1

15. Phosphoribosylglycinamide synthase, EC 6.3.4.13
   ATP + Glycine + 5-Phospho-beta-D-ribosylamine <-> ADP + N1-(5-Phospho-D-ribosyl)glycinamide + H+ + Phosphate  (cytosol)
   Genes: WP_066039545.1

16. Dihydroorotic acid (menaquinone-8)
   (S)-Dihydroorotate + Menaquinone 8 -> Menaquinol 8 + Orotate  (cytosol)
   Genes: WP_066038930.1

17. IMP dehydrogenase, EC 1.1.1.205
   H2O + IMP + Nicotinamide adenine dinucleotide -> H+ + Nicotinamide adenine dinucleotide - reduced + Xanthosine 5'-phosphate  (cytosol)
   Genes: WP_066041076.1 or WP_066042382.1 or (WP_066040208.1 and WP_066041076.1 and WP_066041078.1)

18. GMP synthase, EC 6.3.5.2
   ATP + Ammonium + Xanthosine 5'-phosphate -> AMP + GMP + 2 H+ + Diphosphate  (cytosol)
   Genes: WP_066043615.1

19. GMP synthase, EC 6.3.5.2
   ATP + L-Glutamine + H2O + Xanthosine 5'-phosphate -> AMP + L-Glutamate + GMP + 2 H+ + Diphosphate  (cytosol)
   Genes: WP_066041068.1 or WP_066043615.1

20. Orotidine-5'-phosphate decarboxylase, EC 4.1.1.23
   H+ + Orotidine 5'-phosphate -> CO2 + UMP  (cytosol)
   Genes: WP_084361194.1

21. Phosphoribosylaminoimidazolesuccinocarboxamide synthase, EC 6.3.2.6
   5-amino-1-(5-phospho-D-ribosyl)imidazole-4-carboxylate + L-Aspartate + ATP -> (S)-2-[5-Amino-1-(5-phospho-D-ribosyl)imidazole-4-carboxamido]succinate + ADP + H+ + Phosphate  (cytosol)

Subsystem: Purine and Pyrimidine Biosynthesis